Organism: Komagataeibacter rhaeticus. Proteins placed by automatic annotation (unreviewed entries).

Sub-pathway: L-valine from pyruvate
Step 1 of 4: acetolactate synthase (EC 2.2.1.6). Genes: ilvN (GWK63_14180, A0A181CE30), ilvB (GWK63_14185, A0A181CE43)
  2 pyruvate + H(+) = (2S)-2-acetolactate + CO2 [RHEA:25249]
Step 2 of 4: ketol-acid reductoisomerase (NADP(+)) (EC 1.1.1.86); ketol-acid reductoisomerase [NAD(P)(+)] (EC 1.1.1.383). Genes: ilvC (GWK63_14175, A0A181CE31)
  (2R)-2,3-dihydroxy-3-methylbutanoate + NADP(+) = (2S)-2-acetolactate + NADPH + H(+) [RHEA:22068]
  (2R,3R)-2,3-dihydroxy-3-methylpentanoate + NADP(+) = (S)-2-ethyl-2-hydroxy-3-oxobutanoate + NADPH + H(+) [RHEA:13493]
Step 3 of 4: dihydroxy-acid dehydratase (EC 4.2.1.9). Genes: ilvD (GWK63_01535, A0A181C733)
  (2R,3R)-2,3-dihydroxy-3-methylpentanoate = (S)-3-methyl-2-oxopentanoate + H2O [RHEA:27694]
  (2R)-2,3-dihydroxy-3-methylbutanoate = 3-methyl-2-oxobutanoate + H2O [RHEA:24809]
Step 4 of 4: branched-chain-amino-acid transaminase (EC 2.6.1.42). Genes: GWK63_00975 (A0A181C6U0)
  L-valine + 2-oxoglutarate = 3-methyl-2-oxobutanoate + L-glutamate [RHEA:24813]
  L-isoleucine + 2-oxoglutarate = (S)-3-methyl-2-oxopentanoate + L-glutamate [RHEA:24801]
  L-leucine + 2-oxoglutarate = 4-methyl-2-oxopentanoate + L-glutamate [RHEA:18321]

Pathway: L-valine biosynthesis (amino-acid biosynthesis) in Komagataeibacter rhaeticus.
